Carbohydrate-active enzymes of one genome, by CAZy family (locus or protein name [GenBank protein]).
Glycoside Hydrolases (GH) in 15 proteins; GlycosylTransferases (GT) in 23 proteins; Polysaccharide Lyases (PL) in 1 proteins; Carbohydrate Esterases (CE) in 2 proteins; Carbohydrate-Binding Modules (CBM) in 6 proteins

GH1 (2): EFD71_01395 [QGV54123.1]; EFD71_11795 (LacG) [QGV55994.1]
GH13 (2): EFD71_07935 [QGV55330.1]; EFD71_02400 (TreC) [QGV54309.1]
GH32 (1): EFD71_10920 [QGV55844.1]
GH73 (4): EFD71_12420 [QGV56621.1]; EFD71_05115 [QGV54801.1]; EFD71_09375 [QGV55600.1]; EFD71_14320 [QGV56464.1]
GH170 (1): EFD71_00990 [QGV56541.1]
GHnc (5): EFD71_10570 [QGV55780.1]; EFD71_11270 [QGV55901.1]; EFD71_00535 [QGV56535.1]; EFD71_13885 [QGV56383.1]; EFD71_07575 [QGV55259.1]
GT2 (6): EFD71_03395 [QGV54475.1]; EFD71_10810 [QGV55825.1]; EFD71_13855 [QGV56378.1]; EFD71_14430 (PgaC) [QGV56485.1]; EFD71_03725 [QGV54540.1]; EFD71_01350 [QGV54116.1]
GT4 (8): EFD71_03000 [QGV54404.1]; EFD71_02995 [QGV54403.1]; EFD71_07335 (BshA) [QGV55214.1]; EFD71_00840 [QGV54026.1]; EFD71_00685 [QGV53997.1]; EFD71_00825 [QGV54023.1]; EFD71_05020 (fragment) [QGV54782.1]; EFD71_14340 (GtfA) [QGV56468.1]
GT8 (1): EFD71_14335 (GtfB) [QGV56467.1]
GT26 (1): EFD71_03375 [QGV54471.1]
GT28 (2): EFD71_04910 [QGV54765.1]; EFD71_07130 [QGV55174.1]
GT51 (3): EFD71_09135 [QGV55555.1]; EFD71_10095 [QGV55696.1]; EFD71_07295 [QGV55206.1]
GT119 (2): EFD71_05430 [QGV54862.1]; EFD71_11200 [QGV55890.1]
PL8 (1): EFD71_11865 [QGV56007.1]
CE4 (1): EFD71_14440 (IcaB) [QGV56487.1]
CE9 (1): EFD71_03710 (NagA) [QGV54537.1]
CBM50 (4): EFD71_07465 (EbpS) [QGV55238.1]; EFD71_00580 (SpA) [QGV53976.1]; EFD71_04020 [QGV54597.1]; EFD71_06175 [QGV54996.1]
CBM50+CBM50 (1): EFD71_03525 [QGV54501.1]
CBM50+CBM50+CBM50 (1): EFD71_02345 [QGV54299.1]

The entry described above is Staphylococcus aureus P1D8C1.